Ubiquinone biosynthesis in Intestinibacillus NTUH-41-i26

Genome GCF_032769475.1 (Clostridia); 1 of 9 orthologous groups present.

- UbiG, 2-polyprenyl-6-hydroxyphenol methylase (COG2227; EC 2.1.1.222): RX717_RS04480 (WP_174887849.1, 263 aa)
Not found in this genome: UbiC (COG3161), UbiA (COG0382), UbiD (COG0043), UbiX (COG0163), UbiH (COG0654), AarF (COG0661), COQ7 (COG2941), COQ4 (COG5031)
